Organism: Candidatus Pelagisphaera phototrophica, genome GCF_014529625.1 (Verrucomicrobiota); 21 of 21 orthologous groups of one pathway present.

- RpsA, Ribosomal protein S1 (COG0539): GA004_RS10350 (WP_283393785.1, 552 aa)
- RpsB, Ribosomal protein S2 (COG0052): GA004_RS11960 (WP_283394099.1, 334 aa)
- RpsC, Ribosomal protein S3 (COG0092): GA004_RS16535 (WP_286662286.1, 208 aa)
- RpsD, Ribosomal protein S4 or related protein (COG0522): GA004_RS16455 (WP_283394973.1, 203 aa)
- RpsE, Ribosomal protein S5 (COG0098): GA004_RS16480 (WP_283396987.1, 148 aa)
- RpsF, Ribosomal protein S6 (COG0360): GA004_RS15240 (WP_283394739.1, 94 aa)
- RpsG, Ribosomal protein S7 (COG0049): GA004_RS16580 (WP_283394993.1, 157 aa)
- RpsH, Ribosomal protein S8 (COG0096): GA004_RS16495 (WP_283396988.1, 132 aa)
- RpsI, Ribosomal protein S9 (COG0103): GA004_RS01840 (WP_283395585.1, 132 aa)
- RpsJ, Ribosomal protein S10 (COG0051): GA004_RS16570 (WP_283394991.1, 102 aa)
- RpsK, Ribosomal protein S11 (COG0100): GA004_RS16460 (WP_283396986.1, 128 aa)
- RpsL, Ribosomal protein S12 (COG0048): GA004_RS16585 (WP_283394994.1, 124 aa)
- RpsM, Ribosomal protein S13 (COG0099): GA004_RS16465 (WP_283394974.1, 123 aa)
- RpsN, Ribosomal protein S14 (COG0199): GA004_RS16500 (WP_283394979.1, 101 aa)
- RpsO, Ribosomal protein S15P/S13E (COG0184): GA004_RS06785 (WP_283396561.1, 90 aa)
- RpsP, Ribosomal protein S16 (COG0228): GA004_RS15855 (WP_283394855.1, 91 aa)
- RpsQ, Ribosomal protein S17 (COG0186): GA004_RS16520 (WP_283394983.1, 105 aa)
- RpsR, Ribosomal protein S18 (COG0238): GA004_RS00160 (WP_283396991.1, 63 aa)
- RpsS, Ribosomal protein S19 (COG0185): GA004_RS16545 (WP_283394986.1, 87 aa)
- RpsT, Ribosomal protein S20 (COG0268): GA004_RS00480 (WP_283395322.1, 85 aa)
- RpsU, Ribosomal protein S21 (COG0828): GA004_RS14675 (WP_283394628.1, 65 aa)

Pathway or system: Ribosome 30S subunit.
